Molybdopterin biosynthesis in Vibrio sagamiensis NBRC 104589

Class: Cofactor biosynthesis. Proteins placed by automatic annotation (unreviewed entries).

Member: molybdopterin synthase (EC 2.8.1.12). Genes: VSA01S_24770 (A0A511QGC6)
  2 [molybdopterin-synthase sulfur-carrier protein]-C-terminal-Gly-aminoethanethioate + cyclic pyranopterin phosphate + H2O = molybdopterin + 2 [molybdopterin-synthase sulfur-carrier protein]-C-terminal Gly-Gly + 2 H(+) [RHEA:26333]
Member: molybdopterin molybdotransferase (EC 2.10.1.1). Genes: VSA01S_34220 (A0A511QJ03)
  adenylyl-molybdopterin + molybdate = Mo-molybdopterin + AMP + H(+) [RHEA:35047]
Member: GTP 3',8-cyclase (EC 4.1.99.22). Genes: moaA (VSA01S_24810, A0A511QGD6)
  GTP + AH2 + S-adenosyl-L-methionine = (8S)-3',8-cyclo-7,8-dihydroguanosine 5'-triphosphate + 5'-deoxyadenosine + L-methionine + A + H(+) [RHEA:49576]
Member: cyclic pyranopterin monophosphate synthase (EC 4.6.1.17). Genes: moaC (VSA01S_24790, A0A511QGN4)
  (8S)-3',8-cyclo-7,8-dihydroguanosine 5'-triphosphate = cyclic pyranopterin phosphate + diphosphate [RHEA:49580]
Other members. Genes: VSA01S_24800 (A0A511QGE3)
